N(7)-methylguanine-tRNA biosynthesis in Mytilus coruscus

Class: tRNA modification. Proteins placed by automatic annotation (unreviewed entries).

Member: tRNA (guanine(46)-N(7))-methyltransferase (EC 2.1.1.33). Genes: MCOR_9200 (A0A6J8ALN2), MCOR_12239 (A0A6J8AXM8), MCOR_43217 (A0A6J8DPK7)
  guanosine(46) in tRNA + S-adenosyl-L-methionine = N(7)-methylguanosine(46) in tRNA + S-adenosyl-L-homocysteine [RHEA:42708]
Other members. Genes: MCOR_42959 (A0A6J8DPP0)
